Glycerolipid metabolism - Glossina fuscipes (tsetse fly)
KEGG pathway gfs00561
Organism: Glossina fuscipes (tsetse fly) (Eukaryotes > Animals > Insects > Diptera)
The steps and any description are KEGG's general ones. This genome's genes are matched to them by orthology.
Class: Metabolism > Lipid metabolism

Triacylglycerol biosynthesis (module M00089, complete in this genome):
Step 1: sn-Glycerol 3-phosphate => 1-Acyl-sn-glycerol 3-phosphate. sn-Glycerol 3-phosphate + Acyl-CoA <=> 1-Acyl-sn-glycerol 3-phosphate + CoA (R00851, EC 2.3.1.15). Catalysed by glycerol-3-phosphate O-acyltransferase 1/2: mino (119638901); glycerol-3-phosphate O-acyltransferase 3/4: Gpat4 (119640925).
Step 2: 1-Acyl-sn-glycerol 3-phosphate => Phosphatidate. Phosphatidate + CoA <=> 1-Acyl-sn-glycerol 3-phosphate + Acyl-CoA (R02241, EC 2.3.1.51). Catalysed by lysophosphatidate acyltransferase: Agpat1 (119632332); lysophosphatidic acid acyltransferase / lysophosphatidylinositol acyltransferase: 119637949.
Step 3: Phosphatidate => 1,2-Diacyl-sn-glycerol. Phosphatidate + H2O <=> 1,2-Diacyl-sn-glycerol + Orthophosphate (R02239, EC 3.1.3.4). Catalysed by phospholipid phosphatase: 119638631, 119638650, 119645091, 119645093, 119645094, 119645095, 119645096; phosphatidate phosphatase LPIN: Lpin (119639788); diacylglycerol diphosphate phosphatase / phosphatidate phosphatase: 119639436.
Step 4: 1,2-Diacyl-sn-glycerol => Triacylglycerol. Triacylglycerol + CoA <=> 1,2-Diacyl-sn-glycerol + Acyl-CoA (R02251, EC 2.3.1.20). Catalysed by diacylglycerol O-acyltransferase 1: mdy (119633225).

Further reactions:
* 1-Acylglycerol => Glycerol. 1-Acylglycerol + H2O <=> Glycerol + Fatty acid (R01351, EC 3.1.1.23). Catalysed by abhydrolase domain-containing protein 16A: 119637951.
* Glycerol => sn-Glycerol 3-phosphate. ATP + Glycerol <=> ADP + sn-Glycerol 3-phosphate (R00847, EC 2.7.1.30). Catalysed by glycerol kinase: 119634016, 119636242, 119636526, 119637761, 119637793, mri (119638078), Gk1 (119640140).
* 1-Acylglycerol => 1-Acyl-sn-glycerol 3-phosphate. ATP + 1-Acylglycerol <=> ADP + 1-Acyl-sn-glycerol 3-phosphate (R02757, EC 2.7.1.94). Catalysed by acylglycerol kinase: Mulk (119642973).
* 1-Acylglycerol => 1,2-Diacyl-sn-glycerol. Acyl-CoA + 1-Acylglycerol <=> CoA + 1,2-Diacyl-sn-glycerol (R03755, EC 2.3.1.22). Catalysed by 2-acylglycerol O-acyltransferase 2: 119642255; DGAT1/2-independent enzyme synthesizing storage lipids: 119632950.
* 1,2-Diacyl-sn-glycerol => Phosphatidate. ATP + 1,2-Diacyl-sn-glycerol <=> ADP + Phosphatidate (R02240, EC 2.7.1.107). Catalysed by diacylglycerol kinase (ATP): rdgA (119637282), 119638464, Dgk (119641142), Dgkepsilon (119642215), 119642567.
* 1-Acylglycerol => 1,2-Diacyl-sn-glycerol. 2,3-Dehydroacyl-CoA + 1-Acylglycerol <=> CoA + 1,2-Diacyl-sn-glycerol (R03756, EC 2.3.1.22). Catalysed by 2-acylglycerol O-acyltransferase 2: 119642255; DGAT1/2-independent enzyme synthesizing storage lipids: 119632950.
* Glycerol <=> D-Glyceraldehyde. Glycerol + NAD+ <=> D-Glyceraldehyde + NADH + H+ (R01036, EC 1.1.1.21). Catalysed by aldehyde reductase: 119631328, 119631329, 119632171, 119636558, 119638432, 119638442, 119638443, 119638444, 119642875, 119642877, 119645292.
* D-Glyceraldehyde <=> D-Glycerate. D-Glyceraldehyde + NAD+ + H2O <=> D-Glycerate + NADH + H+ (R01752, EC 1.2.1.3). Catalysed by aldehyde dehydrogenase (NAD+): 119634336, 119636147, 119636148; aldehyde dehydrogenase family 7 member A1: Aldh7A1 (119637877).
* D-Glycerate => 2-Phospho-D-glycerate. D-Glycerate + ATP <=> 2-Phospho-D-glycerate + ADP (R08572, EC 2.7.1.165). Catalysed by glycerate 2-kinase: 119640483.
* Glycerol <=> D-Glyceraldehyde. Glycerol + NADP+ <=> D-Glyceraldehyde + NADPH + H+ (R01041, EC 1.1.1.2, 1.1.1.21). Catalysed by alcohol dehydrogenase (NADP+): 119640720; aldehyde reductase: 119631328, 119631329, 119632171, 119636558, 119638432, 119638442, 119638443, 119638444, 119642875, 119642877, 119645292.

Modules complete in this genome:
* Triacylglycerol biosynthesis (M00089)
